MapMan bin: Secondary metabolism > terpenoids > mevalonate pathway > isopentenyl diphosphate isomerase
Species: Solanum lycopersicum
Database: MapMan bin assignment (MapMan store resource 539)
Identifier: 9.1.1.7
Parent bin: Secondary metabolism > terpenoids > mevalonate pathway

Genes assigned to this bin (2):
- IDI1 (isopentenyl diphosphate isomerase)
- IDI2 (isopentenyl diphosphate isomerase 2)
